Organism: Gimesia aquarii. Proteins placed by automatic annotation (unreviewed entries).

Sub-pathway: UDP-alpha-D-glucuronate from UDP-alpha-D-glucose
Step 1 of 1: UDP-glucose 6-dehydrogenase (EC 1.1.1.22). Genes: tuaD (V202x_25230, A0A517WV72)
  UDP-alpha-D-glucose + 2 NAD(+) + H2O = UDP-alpha-D-glucuronate + 2 NADH + 3 H(+) [RHEA:23596]

Pathway: UDP-alpha-D-glucuronate biosynthesis (nucleotide-sugar biosynthesis) in Gimesia aquarii.
